Pathway: Viral life cycle - HIV-1 - Xenorhabdus poinarii
KEGG pathway xpo03250
Organism: Xenorhabdus poinarii (Prokaryotes > Bacteria > Enterobacteria > Xenorhabdus)
Derived from the reference map by orthology, which does not show that the pathway is active here.
Class: Genetic Information Processing > Information processing in viruses

Genes
rotA (XPG1_3201): Peptidyl-prolyl cis-trans isomerase A [K03767; EC 5.2.1.8]
